Pathway: Chloroalkane and chloroalkene degradation - Streptomyces hygroscopicus subsp. jinggangensis TL01
KEGG pathway sho00625
Organism: Streptomyces hygroscopicus subsp. jinggangensis TL01 (Prokaryotes > Bacteria > Actinomycetota > Streptomyces)
The steps and any description are KEGG's general ones. This genome's genes are matched to them by orthology.
Class: Metabolism > Xenobiotics biodegradation and metabolism

Reactions:
* Formaldehyde => Formate. Formaldehyde + NAD+ + H2O <=> Formate + NADH + H+ (R00604, EC 1.2.1.46). Catalysed by glutathione-independent formaldehyde dehydrogenase: SHJGH_2510, SHJGH_4834.
* Formaldehyde => Formate. 2 Formaldehyde + H2O <=> Formate + Methanol (R00614, EC 1.2.98.1). Catalysed by formaldehyde dismutase / methanol dehydrogenase: SHJGH_2211.
* 2-Chloroethanol => Chloroacetaldehyde. 2-Chloroethanol + 2 Ferricytochrome c <=> Chloroacetaldehyde + 2 Ferrocytochrome c + 2 H+ (R05285, EC 1.1.2.8). Catalysed by alcohol dehydrogenase (cytochrome c): SHJGH_2197.
* Chloroacetaldehyde => Chloroacetic acid. Chloroacetaldehyde + NAD+ + H2O <=> Chloroacetic acid + NADH + H+ (R05286, EC 1.2.1.3). Catalysed by aldehyde dehydrogenase (NAD+): SHJGH_0262, SHJGH_0683, SHJGH_1940, SHJGH_2919, SHJGH_5282, SHJGH_5788.
* Chloroacetic acid => Glycolate. Chloroacetic acid + H2O <=> Glycolate + Hydrochloric acid (R05287, EC 3.8.1.2, 3.8.1.3). Catalysed by 2-haloacid dehalogenase: SHJGH_1777; haloacetate dehalogenase: SHJGH_0998, SHJGH_1558, SHJGH_7109.
* trans-3-Chloro-2-propene-1-ol => trans-3-Chloroallyl aldehyde. trans-3-Chloro-2-propene-1-ol + NAD+ <=> trans-3-Chloroallyl aldehyde + NADH + H+ (R05233, EC 1.1.1.1). Catalysed by S-(hydroxymethyl)glutathione dehydrogenase / alcohol dehydrogenase: SHJGH_2918; acetaldehyde dehydrogenase / alcohol dehydrogenase: SHJGH_1319; alcohol dehydrogenase, propanol-preferring: SHJGH_0298, SHJGH_0604, SHJGH_1331, SHJGH_3998.
* trans-3-Chloroallyl aldehyde => trans-3-Chloroacrylic acid. trans-3-Chloroallyl aldehyde + H2O <=> trans-3-Chloroacrylic acid + 2 H+ (R05237, EC 1.2.1.3). Catalysed by aldehyde dehydrogenase (NAD+): SHJGH_0262, SHJGH_0683, SHJGH_1940, SHJGH_2919, SHJGH_5282, SHJGH_5788.
* cis-3-Chloro-2-propene-1-ol => cis-3-Chloroallyl aldehyde. cis-3-Chloro-2-propene-1-ol + NAD+ <=> cis-3-Chloroallyl aldehyde + NADH + H+ (R05234, EC 1.1.1.1). Catalysed by S-(hydroxymethyl)glutathione dehydrogenase / alcohol dehydrogenase: SHJGH_2918; acetaldehyde dehydrogenase / alcohol dehydrogenase: SHJGH_1319; alcohol dehydrogenase, propanol-preferring: SHJGH_0298, SHJGH_0604, SHJGH_1331, SHJGH_3998.
* cis-3-Chloroallyl aldehyde => cis-3-Chloroacrylic acid. cis-3-Chloroallyl aldehyde + H2O <=> cis-3-Chloroacrylic acid + 2 H+ (R05238, EC 1.2.1.3). Catalysed by aldehyde dehydrogenase (NAD+): SHJGH_0262, SHJGH_0683, SHJGH_1940, SHJGH_2919, SHJGH_5282, SHJGH_5788.
